Organism: Neomonachus schauinslandi. Proteins placed by automatic annotation (unreviewed entries).

Sub-pathway: sn-glycerol 3-phosphate from glycerol
Step 1 of 1: glycerol kinase (EC 2.7.1.30). Genes: GK5 (A0A2Y9G5V9)
  glycerol + ATP = sn-glycerol 3-phosphate + ADP + H(+) [RHEA:21644]

Not placed at a step:
Other members. Genes: GK (A0A2Y9G3G6), GK2 (A0A2Y9I9A3)

Pathway: glycerol degradation via glycerol kinase pathway (polyol metabolism) in Neomonachus schauinslandi.
